Lactobacillus melliventris strain Hma8 (Tjmoutinho/Lactobacillus): Atrazine degradation
Organism: Lactobacillus melliventris
4 reactions and 2 genes.
The model file names no subsystems; reactions are grouped by the subsystem or pathway that their identifiers have in BiGG, VMH, KEGG or MetaCyc, so a group may be only a fragment of its pathway.

- H2O + H+ + Cyromazine <-> NH3 + N-Cyclopropylammeline in the cytosol. rxn04779 (EC 3.5.4.-), encoded by 1218507_._3_._peg_._1721.
- H2O + H+ + N-Cyclopropylammeline <-> NH3 + N-Cyclopropylammelide in the cytosol. rxn04780 (EC 3.5.4.-), encoded by 1218507_._3_._peg_._1721.
- H2O + H+ + N-Cyclopropylammelide <-> Cyanuric acid + Cyclopropylamine in the cytosol. rxn04781 (EC 3.5.4.-), encoded by 1218507_._3_._peg_._1721.
- H2O + Biuret <-> NH3 + Allophanate in the cytosol. biuret amidohydrolase (EC 3.5.1.84), encoded by 1218507_._3_._peg_._995.